Chorismate biosynthesis in Anaerocolumna cellulosilytica

Class: Metabolic intermediate biosynthesis. Proteins placed by automatic annotation (unreviewed entries).

Sub-pathway: chorismate from D-erythrose 4-phosphate and phosphoenolpyruvate
Step 1 of 7: 3-deoxy-7-phosphoheptulonate synthase (EC 2.5.1.54). Genes: acsn021_28870 (A0A6S6R8I8)
  D-erythrose 4-phosphate + phosphoenolpyruvate + H2O = 7-phospho-2-dehydro-3-deoxy-D-arabino-heptonate + phosphate [RHEA:14717]
Step 2 of 7: 3-dehydroquinate synthase (EC 4.2.3.4). Genes: aroB (acsn021_25910, A0A6S6R6D7)
  7-phospho-2-dehydro-3-deoxy-D-arabino-heptonate = 3-dehydroquinate + phosphate [RHEA:21968]
Step 3 of 7: 3-dehydroquinate dehydratase (EC 4.2.1.10). Genes: aroQ (acsn021_21320, A0A6S6QTC2)
  3-dehydroquinate = 3-dehydroshikimate + H2O [RHEA:21096]
Step 5 of 7: shikimate kinase (EC 2.7.1.71). Genes: aroK (acsn021_44250, A0A6S6R402), aroK (acsn021_21310, A0A6S6R530)
  shikimate + ATP = 3-phosphoshikimate + ADP + H(+) [RHEA:13121]
Step 6 of 7: 3-phosphoshikimate 1-carboxyvinyltransferase (EC 2.5.1.19). Genes: aroA (acsn021_21190, A0A6S6R556)
  3-phosphoshikimate + phosphoenolpyruvate = 5-O-(1-carboxyvinyl)-3-phosphoshikimate + phosphate [RHEA:21256]
Step 7 of 7: chorismate synthase (EC 4.2.3.5). Genes: aroC (acsn021_31580, A0A6S6R2M4)
  5-O-(1-carboxyvinyl)-3-phosphoshikimate = chorismate + phosphate [RHEA:21020]
